(R)-pantothenate biosynthesis in Candida dubliniensis CD36

Class: Cofactor biosynthesis. Proteins placed by automatic annotation (unreviewed entries).

Sub-pathway: (R)-pantoate from 3-methyl-2-oxobutanoate
Step 1 of 2: 3-methyl-2-oxobutanoate hydroxymethyltransferase (EC 2.1.2.11). Genes: Cd36_00440 (B9W6K2)
  (6R)-5,10-methylene-5,6,7,8-tetrahydrofolate + 3-methyl-2-oxobutanoate + H2O = 2-dehydropantoate + (6S)-5,6,7,8-tetrahydrofolate [RHEA:11824]

Sub-pathway: (R)-pantothenate from (R)-pantoate and beta-alanine
Step 1 of 1: pantoate--beta-alanine ligase (AMP-forming) (EC 6.3.2.1). Genes: Cd36_27540 (B9WL63)
  (R)-pantoate + beta-alanine + ATP = (R)-pantothenate + AMP + diphosphate + H(+) [RHEA:10912]
